Organism: Ectopseudomonas guguanensis. Proteins placed by automatic annotation (unreviewed entries).

Sub-pathway: FMN from riboflavin (ATP route)
Step 1 of 1: riboflavin kinase (EC 2.7.1.26); FAD synthase (EC 2.7.7.2). Genes: SAMN05216213_102103 (A0A1H0MIW1)
  riboflavin + ATP = FMN + ADP + H(+) [RHEA:14357]
  FMN + ATP + H(+) = FAD + diphosphate [RHEA:17237]

Pathway: FMN biosynthesis (cofactor biosynthesis) in Ectopseudomonas guguanensis.
